Tetrahydrofolate interconversion in Kutzneria viridogrisea DSM 43870

Class: One-carbon metabolism. Proteins placed by automatic annotation (unreviewed entries).

Member: glycine hydroxymethyltransferase (EC 2.1.2.1). Genes: glyA (KALB_2819, W5W5N1), glyA (KALB_8116, W5WJU0)
  (6R)-5,10-methylene-5,6,7,8-tetrahydrofolate + glycine + H2O = (6S)-5,6,7,8-tetrahydrofolate + L-serine [RHEA:15481]
Member: methylenetetrahydrofolate reductase (NADH) (EC 1.5.1.54); methylenetetrahydrofolate reductase [NAD(P)H] (EC 1.5.1.20). Genes: KALB_6730 (W5WFV8)
  (6S)-5-methyl-5,6,7,8-tetrahydrofolate + NAD(+) = (6R)-5,10-methylene-5,6,7,8-tetrahydrofolate + NADH + H(+) [RHEA:19821]
Member: methenyltetrahydrofolate cyclohydrolase (EC 3.5.4.9); methylenetetrahydrofolate dehydrogenase (NADP(+)) (EC 1.5.1.5). Genes: folD (KALB_6707, W5WH38), folD (KALB_8070, W5WKN5)
  (6R)-5,10-methenyltetrahydrofolate + H2O = (6R)-10-formyltetrahydrofolate + H(+) [RHEA:23700]
  (6R)-5,10-methylene-5,6,7,8-tetrahydrofolate + NADP(+) = (6R)-5,10-methenyltetrahydrofolate + NADPH [RHEA:22812]
Other members. Genes: KALB_1320 (W5W0K5)
